Organism: Saccharomyces cerevisiae S288C
Source: YeastCyc 27.5
This pathway was predicted computationally in this organism.

Reaction steps:
1. fumarate + H2O <=> (S)-malate (EC 4.2.1.2)
   enzyme: fumarate hydralase, encoded by FUM1 (YPL262W)
   follows step 9
2. (S)-malate + NAD+ <=> oxaloacetate + NADH + H+ (EC 1.1.1.37)
   enzyme: peroxisome malate dehydrogenase, encoded by MDH3 (YDL078C)
   enzyme: mitochondrial malate dehydrogenase, encoded by MDH1 (YKL085W)
   enzyme: cytosolic malate dehydrogenase, encoded by MDH2 (YOL126C)
3. oxaloacetate + acetyl-CoA + H2O => H+ + citrate + coenzyme A (EC 2.3.3.3, 2.3.3.16, 2.3.3.1)
   enzyme: citrate synthase, encoded by CIT2 (YCR005C), CIT3 (YPR001W), CIT1 (YNR001C)
4. citrate <=> cis-aconitate + H2O (EC 4.2.1.3)
   enzyme: aconitate hydratase, encoded by ACO1 (YLR304C), ACO2 (YJL200C)
5. cis-aconitate + H2O <=> D-threo-isocitrate (EC 4.2.1.3)
   enzyme: aconitate hydratase, encoded by ACO1 (YLR304C), ACO2 (YJL200C)
6. NAD+ + D-threo-isocitrate => 2-oxoglutarate + NADH + CO2 (EC 1.1.1.286, 1.1.1.41)
   enzyme: isocitrate dehydrogenase, encoded by IDH1 (YNL037C) + IDH2 (YOR136W); evidence: experimental, PMID 2198251
7. 2-oxoglutarate + coenzyme A + NAD+ => succinyl-CoA + CO2 + NADH (EC 1.2.1.105)
   enzyme: 2-ketoglutarate dehydrogenase complex, encoded by LPD1 (YFL018C) + KGD1 (YIL125W) + KGD2 (YDR148C)
8. succinyl-CoA + ADP + phosphate <=> succinate + coenzyme A + ATP (EC 6.2.1.5)
   enzyme: succinyl-CoA ligase, encoded by LSC1 (YOR142W) + LSC2 (YGR244C)
9. an electron-transfer quinone + succinate [in] <=> an electron-transfer quinol + fumarate [in] (EC 1.3.5.1)
   no enzyme is linked to this step in the database

Genes (16): FUM1, MDH3, MDH1, MDH2, CIT2, CIT3, CIT1, ACO1, ACO2, IDH1, IDH2, LPD1, KGD1, KGD2, LSC1, LSC2

Pathway name: TCA cycle II (plants and fungi)

Identifier: PWY-5690
Synonyms: TCA cycle -- aerobic respiration; tricarboxylic acid cycle; citric acid cycle; Szent-Gyorgyi-Krebs cycle; Krebs cycle
Pathway class: TCA cycle
Evidence: computational
